1,4-dihydroxy-2-naphthoate biosynthesis in Shewanella baltica OS155

Class: Quinol/quinone metabolism. Proteins placed by automatic annotation (unreviewed entries).

Sub-pathway: 1,4-dihydroxy-2-naphthoate from chorismate
Step 1 of 7: isochorismate synthase (EC 5.4.4.2). Genes: menF (Sbal_0088, A3CYR0)
  chorismate = isochorismate [RHEA:18985]
Step 3 of 7: 2-succinyl-6-hydroxy-2,4-cyclohexadiene-1-carboxylate synthase (EC 4.2.99.20). Genes: menH (Sbal_0177, A3CYZ8)
  5-enolpyruvoyl-6-hydroxy-2-succinyl-cyclohex-3-ene-1-carboxylate = (1R,6R)-6-hydroxy-2-succinyl-cyclohexa-2,4-diene-1-carboxylate + pyruvate [RHEA:25597]
Step 4 of 7: o-succinylbenzoate synthase (EC 4.2.1.113). Genes: menC (Sbal_0176, A3CYZ7)
  (1R,6R)-6-hydroxy-2-succinyl-cyclohexa-2,4-diene-1-carboxylate = 2-succinylbenzoate + H2O [RHEA:10196]
Step 6 of 7: 1,4-dihydroxy-2-naphthoyl-CoA synthase (EC 4.1.3.36). Genes: menB (Sbal_4340, A3DAN8)
  2-succinylbenzoyl-CoA + H(+) = 1,4-dihydroxy-2-naphthoyl-CoA + H2O [RHEA:26562]
